Pathway: Pentose phosphate pathway - Cebidichthys violaceus (monkeyface prickleback)
KEGG pathway cve00030
Organism: Cebidichthys violaceus (monkeyface prickleback) (Eukaryotes > Animals > Fishes > other Teleostei)
Genes are placed on KEGG's reference pathway by orthology. The organism may not use every step.
Class: Metabolism > Carbohydrate metabolism

Pentose phosphate pathway (Pentose phosphate cycle) (module M00004, complete in this genome):
1. beta-D-Glucose 6-phosphate => D-Glucono-1,5-lactone 6-phosphate. beta-D-Glucose 6-phosphate + NADP+ <=> D-Glucono-1,5-lactone 6-phosphate + NADPH + H+ (R02736, EC 1.1.1.363, 1.1.1.49). Catalysed by glucose-6-phosphate 1-dehydrogenase: 137886963, 137889051; hexose-6-phosphate dehydrogenase: h6pd (137873797). Alternatively: beta-D-Glucose 6-phosphate + NAD+ <=> D-Glucono-1,5-lactone 6-phosphate + NADH + H+ (R10907, EC 1.1.1.363). Catalysed by glucose-6-phosphate 1-dehydrogenase: 137886963, 137889051.
2. D-Glucono-1,5-lactone 6-phosphate => 6-Phospho-D-gluconate. D-Glucono-1,5-lactone 6-phosphate + H2O <=> 6-Phospho-D-gluconate (R02035, EC 3.1.1.31). Catalysed by 6-phosphogluconolactonase: pgls (137878554); hexose-6-phosphate dehydrogenase: h6pd.
3. 6-Phospho-D-gluconate => D-Ribulose 5-phosphate. 6-Phospho-D-gluconate + NADP+ <=> D-Ribulose 5-phosphate + CO2 + NADPH + H+ (R01528, EC 1.1.1.44). Catalysed by 6-phosphogluconate dehydrogenase: pgd (137889488). Alternatively: 6-Phospho-D-gluconate + NAD+ <=> D-Ribulose 5-phosphate + CO2 + NADH + H+ (R10221, EC 1.1.1.343). Catalysed by 6-phosphogluconate dehydrogenase: pgd.
4. D-Ribulose 5-phosphate <=> D-Xylulose 5-phosphate (R01529, EC 5.1.3.1). Catalysed by ribulose-phosphate 3-epimerase: rpe (137868223).
5. From the product of step 3: D-Ribulose 5-phosphate <=> D-Ribose 5-phosphate. D-Ribose 5-phosphate <=> D-Ribulose 5-phosphate (R01056, EC 5.3.1.6). Catalysed by ribose 5-phosphate isomerase A: rpia (137877854).
6. D-Ribose 5-phosphate + D-Xylulose 5-phosphate <=> Sedoheptulose 7-phosphate + D-Glyceraldehyde 3-phosphate. Sedoheptulose 7-phosphate + D-Glyceraldehyde 3-phosphate <=> D-Ribose 5-phosphate + D-Xylulose 5-phosphate (R01641, EC 2.2.1.1). Catalysed by transketolase: tkta (137873716), 137889567, tktb (137889845).
7. Sedoheptulose 7-phosphate + D-Glyceraldehyde 3-phosphate <=> D-Erythrose 4-phosphate + D-Fructose 6-phosphate (R08575, EC 2.2.1.2). Catalysed by transaldolase: taldo1 (137882179).
8. D-Erythrose 4-phosphate + D-Xylulose 5-phosphate <=> D-Fructose 6-phosphate + D-Glyceraldehyde 3-phosphate. D-Fructose 6-phosphate + D-Glyceraldehyde 3-phosphate <=> D-Erythrose 4-phosphate + D-Xylulose 5-phosphate (R01067, EC 2.2.1.1). Catalysed by transketolase: tkta, 137889567, tktb.
9. D-Fructose 6-phosphate <=> alpha-D-Glucose 6-phosphate. alpha-D-Glucose 6-phosphate <=> D-Fructose 6-phosphate (R13199, EC 5.3.1.9). Catalysed by glucose-6-phosphate isomerase: 137880949, gpib (137887699).
10. alpha-D-Glucose 6-phosphate <=> beta-D-Glucose 6-phosphate (R02739, EC 5.3.1.9). Catalysed by glucose-6-phosphate isomerase: 137880949, gpib.

Further reactions:
D-Fructose 6-phosphate => D-Fructose 1,6-bisphosphate. ATP + D-Fructose 6-phosphate <=> ADP + D-Fructose 1,6-bisphosphate (R00756, EC 2.7.1.11). Catalysed by 6-phosphofructokinase 1: pfkla (137866980), pfkpa (137871723), pfkmb (137879396), pfkpb (137884428).
D-Fructose 1,6-bisphosphate <=> D-Glyceraldehyde 3-phosphate. D-Fructose 1,6-bisphosphate <=> Glycerone phosphate + D-Glyceraldehyde 3-phosphate (R01068, EC 4.1.2.13). Catalysed by fructose-bisphosphate aldolase, class I: aldob (137875452), aldoca (137876081), aldocb (137876368), 137882459.
D-Ribose 5-phosphate <=> 5-Phospho-alpha-D-ribose 1-diphosphate. ATP + D-Ribose 5-phosphate <=> AMP + 5-Phospho-alpha-D-ribose 1-diphosphate (R01049, EC 2.7.6.1). Catalysed by ribose-phosphate pyrophosphokinase: prps1b (137875372), 137879032.
D-Fructose 1,6-bisphosphate => D-Fructose 6-phosphate. D-Fructose 1,6-bisphosphate + H2O <=> D-Fructose 6-phosphate + Orthophosphate (R00762, EC 3.1.3.11). Catalysed by fructose-1,6-bisphosphatase I: 137869283, fbp2 (137879876), 137879976.
alpha-D-Glucose 6-phosphate <=> beta-D-Fructose 6-phosphate (R02740, EC 5.3.1.9). Catalysed by glucose-6-phosphate isomerase: 137880949, gpib.
D-Gluconic acid => 6-Phospho-D-gluconate. ATP + D-Gluconic acid <=> ADP + 6-Phospho-D-gluconate (R01737, EC 2.7.1.12). Catalysed by gluconokinase: 137867077.
D-Glycerate => 2-Phospho-D-glycerate. D-Glycerate + ATP <=> 2-Phospho-D-glycerate + ADP (R08572, EC 2.7.1.165). Catalysed by glycerate 2-kinase: glyctk (137873817).
D-Glucono-1,5-lactone => D-Gluconic acid. D-Glucono-1,5-lactone + H2O <=> D-Gluconic acid (R01519, EC 3.1.1.17). Catalysed by gluconolactonase: rgn (137887306).
D-Ribose <=> D-Ribose 5-phosphate. ATP + D-Ribose <=> ADP + D-Ribose 5-phosphate (R01051, EC 2.7.1.15). Catalysed by ribokinase: rbks (137877814).
alpha-D-Ribose 1-phosphate <=> D-Ribose 5-phosphate (R01057, EC 5.4.2.2, 5.4.2.7). Catalysed by phosphoglucomutase: pgm1 (137870407), 137892723; phosphoglucomutase / phosphopentomutase: pgm2 (137868595).
Sedoheptulose => Sedoheptulose 7-phosphate. ATP + Sedoheptulose <=> ADP + Sedoheptulose 7-phosphate (R01844, EC 2.7.1.14). Catalysed by sedoheptulokinase: shpk (137886802).
2-Deoxy-D-ribose 1-phosphate <=> 2-Deoxy-D-ribose 5-phosphate (R02749, EC 5.4.2.7). Catalysed by phosphoglucomutase / phosphopentomutase: pgm2.
2-Deoxy-D-ribose 5-phosphate <=> D-Glyceraldehyde 3-phosphate. 2-Deoxy-D-ribose 5-phosphate <=> D-Glyceraldehyde 3-phosphate + Acetaldehyde (R01066, EC 4.1.2.4). Catalysed by deoxyribose-phosphate aldolase: dera (137877310).
Deoxyribose <=> 2-Deoxy-D-ribose 5-phosphate. 2-Deoxy-D-ribose 5-phosphate + ADP <=> Deoxyribose + ATP (R02750, EC 2.7.1.15). Catalysed by ribokinase: rbks.

Modules complete in this genome:
Pentose phosphate pathway (Pentose phosphate cycle) (M00004)
PRPP biosynthesis, ribose-5P => PRPP (M00005)
Pentose phosphate pathway, oxidative phase, glucose-6P => ribulose-5P (M00006)
Pentose phosphate pathway, non-oxidative phase, fructose-6P => ribose-5P (M00007)
